Pathway: Peptidoglycan biosynthesis - Acetomicrobium mobile
KEGG pathway amo00550
Organism: Acetomicrobium mobile (Prokaryotes > Bacteria > Synergistota > Acetomicrobium)
The steps and any description are KEGG's general ones. This genome's genes are matched to them by orthology.
Class: Metabolism > Glycan biosynthesis and metabolism

## Reactions
UDP-N-acetyl-alpha-D-glucosamine => UDP-N-acetyl-3-(1-carboxyvinyl)-D-glucosamine. Phosphoenolpyruvate + UDP-N-acetyl-alpha-D-glucosamine <=> UDP-N-acetyl-3-(1-carboxyvinyl)-D-glucosamine + Orthophosphate (R00660, EC 2.5.1.7). Catalysed by UDP-N-acetylglucosamine 1-carboxyvinyltransferase: Anamo_0761.
UDP-N-acetyl-3-(1-carboxyvinyl)-D-glucosamine => UDP-N-acetylmuramate. UDP-N-acetylmuramate + NAD+ <=> UDP-N-acetyl-3-(1-carboxyvinyl)-D-glucosamine + NADH + H+ (R03191, EC 1.3.1.98). Catalysed by UDP-N-acetylmuramate dehydrogenase: Anamo_0022.
UDP-N-acetylmuramate => UDP-N-acetylmuramoyl-L-alanine. ATP + UDP-N-acetylmuramate + L-Alanine <=> ADP + Orthophosphate + UDP-N-acetylmuramoyl-L-alanine (R03193, EC 6.3.2.8). Catalysed by UDP-N-acetylmuramate--alanine ligase: Anamo_0879.
UDP-N-acetylmuramoyl-L-alanine => UDP-N-acetylmuramoyl-L-alanyl-D-glutamate. ATP + UDP-N-acetylmuramoyl-L-alanine + D-Glutamate <=> ADP + Orthophosphate + UDP-N-acetylmuramoyl-L-alanyl-D-glutamate (R02783, EC 6.3.2.9). Catalysed by UDP-N-acetylmuramoylalanine--D-glutamate ligase: Anamo_0882.
UDP-N-acetylmuramoyl-L-alanyl-gamma-D-glutamyl-L-lysine + D-Alanyl-D-alanine => UDPMurNAc(oyl-L-Ala-D-gamma-Glu-L-Lys-D-Ala-D-Ala). ATP + UDP-N-acetylmuramoyl-L-alanyl-gamma-D-glutamyl-L-lysine + D-Alanyl-D-alanine <=> ADP + Orthophosphate + UDPMurNAc(oyl-L-Ala-D-gamma-Glu-L-Lys-D-Ala-D-Ala) (R04573, EC 6.3.2.10). Catalysed by UDP-N-acetylmuramoyl-tripeptide--D-alanyl-D-alanine ligase: Anamo_0884.
UDPMurNAc(oyl-L-Ala-D-gamma-Glu-L-Lys-D-Ala-D-Ala) + di-trans,poly-cis-Undecaprenyl phosphate => MurAc(oyl-L-Ala-D-gamma-Glu-L-Lys-D-Ala-D-Ala)-diphospho-undecaprenol. UDPMurNAc(oyl-L-Ala-D-gamma-Glu-L-Lys-D-Ala-D-Ala) + di-trans,poly-cis-Undecaprenyl phosphate <=> UMP + MurAc(oyl-L-Ala-D-gamma-Glu-L-Lys-D-Ala-D-Ala)-diphospho-undecaprenol (R05629, EC 2.7.8.13). Catalysed by phospho-N-acetylmuramoyl-pentapeptide-transferase: Anamo_0883.
MurAc(oyl-L-Ala-D-gamma-Glu-L-Lys-D-Ala-D-Ala)-diphospho-undecaprenol => Undecaprenyl-diphospho-N-acetylmuramoyl-(N-acetylglucosamine)-L-alanyl-gamma-D-glutamyl-L-lysyl-D-alanyl-D-alanine. MurAc(oyl-L-Ala-D-gamma-Glu-L-Lys-D-Ala-D-Ala)-diphospho-undecaprenol + UDP-N-acetyl-alpha-D-glucosamine <=> Undecaprenyl-diphospho-N-acetylmuramoyl-(N-acetylglucosamine)-L-alanyl-gamma-D-glutamyl-L-lysyl-D-alanyl-D-alanine + UDP (R05662, EC 2.4.1.227). Catalysed by UDP-N-acetylglucosamine--N-acetylmuramyl-(pentapeptide) pyrophosphoryl-undecaprenol N-acetylglucosamine transferase: Anamo_0880.
UDP-N-acetylmuramoyl-L-alanyl-D-glutamate => UDP-N-acetylmuramoyl-L-alanyl-gamma-D-glutamyl-meso-2,6-diaminopimelate. ATP + UDP-N-acetylmuramoyl-L-alanyl-D-glutamate + meso-2,6-Diaminoheptanedioate <=> ADP + Orthophosphate + UDP-N-acetylmuramoyl-L-alanyl-gamma-D-glutamyl-meso-2,6-diaminopimelate (R02788, EC 6.3.2.13). Catalysed by UDP-N-acetylmuramoyl-L-alanyl-D-glutamate--2,6-diaminopimelate ligase: Anamo_0885.
UDP-N-acetylmuramoyl-L-alanyl-gamma-D-glutamyl-meso-2,6-diaminopimelate + D-Alanyl-D-alanine => UDP-N-acetylmuramoyl-L-alanyl-D-glutamyl-6-carboxy-L-lysyl-D-alanyl-D-alanine. ATP + UDP-N-acetylmuramoyl-L-alanyl-gamma-D-glutamyl-meso-2,6-diaminopimelate + D-Alanyl-D-alanine <=> ADP + Orthophosphate + UDP-N-acetylmuramoyl-L-alanyl-D-glutamyl-6-carboxy-L-lysyl-D-alanyl-D-alanine (R04617, EC 6.3.2.10). Catalysed by UDP-N-acetylmuramoyl-tripeptide--D-alanyl-D-alanine ligase: Anamo_0884.
UDP-N-acetylmuramoyl-L-alanyl-D-glutamyl-6-carboxy-L-lysyl-D-alanyl-D-alanine + di-trans,poly-cis-Undecaprenyl phosphate => Undecaprenyl-diphospho-N-acetylmuramoyl-L-alanyl-D-glutamyl-meso-2,6-diaminopimeloyl-D-alanyl-D-alanine. UDP-N-acetylmuramoyl-L-alanyl-D-glutamyl-6-carboxy-L-lysyl-D-alanyl-D-alanine + di-trans,poly-cis-Undecaprenyl phosphate <=> UMP + Undecaprenyl-diphospho-N-acetylmuramoyl-L-alanyl-D-glutamyl-meso-2,6-diaminopimeloyl-D-alanyl-D-alanine (R05630, EC 2.7.8.13). Catalysed by phospho-N-acetylmuramoyl-pentapeptide-transferase: Anamo_0883.
Undecaprenyl-diphospho-N-acetylmuramoyl-L-alanyl-D-glutamyl-meso-2,6-diaminopimeloyl-D-alanyl-D-alanine => Undecaprenyl-diphospho-N-acetylmuramoyl-(N-acetylglucosamine)-L-alanyl-D-glutamyl-meso-2,6-diaminopimeloyl-D-alanyl-D-alanine. Undecaprenyl-diphospho-N-acetylmuramoyl-L-alanyl-D-glutamyl-meso-2,6-diaminopimeloyl-D-alanyl-D-alanine + UDP-N-acetyl-alpha-D-glucosamine <=> Undecaprenyl-diphospho-N-acetylmuramoyl-(N-acetylglucosamine)-L-alanyl-D-glutamyl-meso-2,6-diaminopimeloyl-D-alanyl-D-alanine + UDP (R05032, EC 2.4.1.227). Catalysed by UDP-N-acetylglucosamine--N-acetylmuramyl-(pentapeptide) pyrophosphoryl-undecaprenol N-acetylglucosamine transferase: Anamo_0880.
UDP-N-acetyl-3-(1-carboxyvinyl)-D-glucosamine => UDP-N-acetylmuramate. UDP-N-acetylmuramate + NADP+ <=> UDP-N-acetyl-3-(1-carboxyvinyl)-D-glucosamine + NADPH + H+ (R03192, EC 1.3.1.98). Catalysed by UDP-N-acetylmuramate dehydrogenase: Anamo_0022.
D-Alanine <=> D-Alanyl-D-alanine. ATP + 2 D-Alanine <=> ADP + Orthophosphate + D-Alanyl-D-alanine (R01150, EC 6.3.2.4). Catalysed by D-alanine-D-alanine ligase: Anamo_1511, Anamo_1863, Anamo_1864.
trans,trans-Farnesyl diphosphate => di-trans,poly-cis-Undecaprenyl diphosphate. trans,trans-Farnesyl diphosphate + 8 Isopentenyl diphosphate <=> di-trans,poly-cis-Undecaprenyl diphosphate + 8 Diphosphate (R06447, EC 2.5.1.31). Catalysed by undecaprenyl diphosphate synthase: Anamo_0765.
di-trans,poly-cis-Undecaprenyl diphosphate => di-trans,poly-cis-Undecaprenyl phosphate. di-trans,poly-cis-Undecaprenyl diphosphate + H2O <=> di-trans,poly-cis-Undecaprenyl phosphate + Orthophosphate (R05627, EC 3.6.1.27). Catalysed by undecaprenyl-diphosphatase: Anamo_0553.

## Other genes on the map
Anamo_0691: penicillin-binding protein, 1A family [K05366; EC 2.4.99.28, 3.4.16.4]
Anamo_0450: penicillin-binding protein 2 [K05515; EC 3.4.16.4]
Anamo_0886: cell division protein FtsI/penicillin-binding protein 2 [K03587; EC 3.4.16.4]
